Protein lipoylation via endogenous pathway in Acidithrix ferrooxidans

Class: Protein modification. Proteins placed by automatic annotation (unreviewed entries).

Sub-pathway: protein N(6)-(lipoyl)lysine from octanoyl-[acyl-carrier-protein]
Step 2 of 2: lipoyl synthase (EC 2.8.1.8); lipoyl(octanoyl) transferase (EC 2.3.1.181). Genes: lipA (AXFE_07780, A0A0D8HKB3)
  [[Fe-S] cluster scaffold protein carrying a second [4Fe-4S](2+) cluster] + N(6)-octanoyl-L-lysyl-[protein] + 2 oxidized [2Fe-2S]-[ferredoxin] + 2 S-adenosyl-L-methionine + 4 H(+) = [[Fe-S] cluster scaffold protein] + N(6)-[(R)-dihydrolipoyl]-L-lysyl-[protein] + 4 Fe(3+) + 2 hydrogen sulfide + 2 5'-deoxyadenosine + 2 L-methionine + 2 reduced [2Fe-2S]-[ferredoxin] [RHEA:16585]
  octanoyl-[ACP] + L-lysyl-[protein] = N(6)-octanoyl-L-lysyl-[protein] + holo-[ACP] + H(+) [RHEA:17665]
